UMP biosynthesis via salvage pathway in Rhizobium esperanzae

Class: Pyrimidine metabolism. Proteins placed by automatic annotation (unreviewed entries).

Sub-pathway: UMP from uracil
Step 1 of 1: uracil phosphoribosyltransferase (EC 2.4.2.9). Genes: upp (GGE15_002282, A0A7W6XWM0)
  UMP + diphosphate = 5-phospho-alpha-D-ribose 1-diphosphate + uracil [RHEA:13017]
